One subsystem of Flavobacterium_sp_S1_bc01_testmultiplegenomes (TheMEMOLab/SalmonMicrobialGenomeAtlas_SMGA), a genome-scale metabolic model of Flavobacterium sp. S1: 7 reactions and 5 genes.

reaction | equation | compartment | EC | gene rule | PMID
4-amino-2-methyl-5-phosphomethylpyrimidine synthetase | 5-amino-1-(5-phospho-D-ribosyl)imidazole + H2O + NAD+ → 4-Amino-2-methyl-5-phosphomethylpyrimidine + 2 Formate + 3 H+ + NADH | cytosol | - | Flavobacterium_sp._S1_bc01__testmultiplegenomes.RAST.CDS.1898 | -
phosphomethylpyrimidine kinase | 4-Amino-2-methyl-5-phosphomethylpyrimidine + ATP → 2-Methyl-4-amino-5-hydroxymethylpyrimidine diphosphate + ADP | cytosol | 2.7.4.7 | Flavobacterium_sp._S1_bc01__testmultiplegenomes.RAST.CDS.1896 | -
thiamine-phosphate diphosphorylase | 2-Methyl-4-amino-5-hydroxymethylpyrimidine diphosphate + 4-Methyl-5-(2-phosphoethyl)-thiazole + H+ → Diphosphate + Thiamin monophosphate | cytosol | 2.5.1.3 | Flavobacterium_sp._S1_bc01__testmultiplegenomes.RAST.CDS.1895 | -
thiamine-phosphate kinase | ATP + Thiamin monophosphate → ADP + Thiamine diphosphate | cytosol | 2.7.4.16 | Flavobacterium_sp._S1_bc01__testmultiplegenomes.RAST.CDS.1697 | -
4-amino-2-methyl-5-phosphomethylpyrimidine synthetase | 5-amino-1-(5-phospho-D-ribosyl)imidazole + S-Adenosyl-L-methionine → 4-Amino-2-methyl-5-phosphomethylpyrimidine + carbon monoxide + 5-Deoxyadenosine + Formate + 2 H+ + L-methionine | cytosol | - | Flavobacterium_sp._S1_bc01__testmultiplegenomes.RAST.CDS.1898 | -
hydroxymethylpyrimidine kinase (ATP) | 4-Amino-5-hydroxymethyl-2-methylpyrimidine + ATP → 4-Amino-2-methyl-5-phosphomethylpyrimidine + ADP + H+ | cytosol | 2.7.1.49 | Flavobacterium_sp._S1_bc01__testmultiplegenomes.RAST.CDS.1896 | -
Thiamin Pyrophosphokinase (Ec 2.7.6.2) | ATP + Thiamin → AMP + H+ + Thiamine diphosphate | cytosol | 2.7.6.2 | Flavobacterium_sp._S1_bc01__testmultiplegenomes.RAST.CDS.366 | -

Genes: Flavobacterium_sp._S1_bc01__testmultiplegenomes.RAST.CDS.1898, Flavobacterium_sp._S1_bc01__testmultiplegenomes.RAST.CDS.1896, Flavobacterium_sp._S1_bc01__testmultiplegenomes.RAST.CDS.366, Flavobacterium_sp._S1_bc01__testmultiplegenomes.RAST.CDS.1697, Flavobacterium_sp._S1_bc01__testmultiplegenomes.RAST.CDS.1895

Subsystem: Thiamine metabolism